1,4-dihydroxy-2-naphthoate biosynthesis in Agrococcus sediminis

Class: Quinol/quinone metabolism. Proteins placed by automatic annotation (unreviewed entries).

Sub-pathway: 1,4-dihydroxy-2-naphthoate from chorismate
Step 2 of 7: 2-succinyl-5-enolpyruvyl-6-hydroxy-3-cyclohexene-1-carboxylic-acid synthase (EC 2.2.1.9). Genes: menD (FQ330_03615, A0A5M8QMK8)
  isochorismate + 2-oxoglutarate + H(+) = 5-enolpyruvoyl-6-hydroxy-2-succinyl-cyclohex-3-ene-1-carboxylate + CO2 [RHEA:25593]
Step 4 of 7: o-succinylbenzoate synthase (EC 4.2.1.113). Genes: menC (FQ330_03550, A0A5M8QP35)
  (1R,6R)-6-hydroxy-2-succinyl-cyclohexa-2,4-diene-1-carboxylate = 2-succinylbenzoate + H2O [RHEA:10196]
Step 6 of 7: 1,4-dihydroxy-2-naphthoyl-CoA synthase (EC 4.1.3.36). Genes: menB (FQ330_03580, A0A5M8QQM2)
  2-succinylbenzoyl-CoA + H(+) = 1,4-dihydroxy-2-naphthoyl-CoA + H2O [RHEA:26562]
